Organism: Rattus norvegicus
EC: 2.4.1.-; 2.4.1.90; 2.4.1.38; 2.4.1.-

Reactions catalysed
Uridine diphosphategalactose + D-Glucose => Uridine 5'-diphosphate + α-Lactose

Function
Responsible for the synthesis of complex-type N-linked oligosaccharides in many glycoproteins as well as the carbohydrate moieties of glycolipids.

Enzyme or complex: Beta-1,4-galactosyltransferase 1 (Beta-1,4-galactosyltransferase 3, B4galt3, UniProt Q6P768)